# External stimuli response > light > UV-A/blue light > phototropin-mediated photoperception > phototropin photoreceptor

Organism: Marchantia polymorpha
Source: MapMan bin assignment (PLAZA 5.0)

Genes assigned to this bin (1):
- Mapoly0133s0008

Identifier: 26.1.2.2.1
Parent bin: External stimuli response > light > UV-A/blue light > phototropin-mediated photoperception
